Aradu.PK283 targets
Arachis duranensis, PlantRegMap

Method: promoter scan with the factor's binding motif, no further support

Genes with the motif in their promoter (433):
Aradu.88VKD, Aradu.T5QCT, Aradu.2I2C0, Aradu.I2J1B, Aradu.20TWF, Aradu.J3YIL, Aradu.N9WZ2, Aradu.F65Q6, Aradu.F5RVI, Aradu.I1GRS, Aradu.E62NC, Aradu.22VJY, Aradu.2X14D, Aradu.TMD79, Aradu.Q6DD2, Aradu.MB004, Aradu.L4ZI8, Aradu.V5BB2, Aradu.U5IMJ, Aradu.YCV5C, Aradu.CW391, Aradu.JB39Y, Aradu.48DYG, Aradu.A5HXI, Aradu.PH8VS,
Aradu.3C2YM, Aradu.R79AA, Aradu.98P27, Aradu.5Q7U7, Aradu.FN5H7, Aradu.Z0G6J, Aradu.I80XN, Aradu.8EP96, Aradu.0CT4K, Aradu.BNJ67, Aradu.AQ51U, Aradu.W4AT4, Aradu.NJS73, Aradu.V3TV0, Aradu.G894F, Aradu.HK9XD, Aradu.G0YXP, Aradu.D2L61, Aradu.J24CT, Aradu.7462V, Aradu.K8K58, Aradu.K7SCJ, Aradu.CS1KJ, Aradu.X51ME, Aradu.JU796,
Aradu.E59A8, Aradu.C3FIF, Aradu.PG2U7, Aradu.NE9UM, Aradu.AK14P, Aradu.ZW5JF, Aradu.FUK65, Aradu.NGX3D, Aradu.06XDW, Aradu.C5XQX, Aradu.SFU0J, Aradu.297AK, Aradu.ZY67R, Aradu.W0CCT, Aradu.6L63R, Aradu.77B66, Aradu.PKQ6L, Aradu.CJ964, Aradu.KGT1D, Aradu.0FG6K, Aradu.5GI9E, Aradu.SLF87, Aradu.6H4PP, Aradu.94MD3, Aradu.F2XSS,
Aradu.56C76, Aradu.U2417, Aradu.EV6XS, Aradu.UR1K0, Aradu.IZ2A8, Aradu.EMW7W, Aradu.P5PIT, Aradu.Z0NL4, Aradu.D61G4, Aradu.0IN8I, Aradu.K3I53, Aradu.H0SGA, Aradu.H7DF4, Aradu.E5LC7, Aradu.XE9AS, Aradu.3P5DT, Aradu.92L20, Aradu.WN46D, Aradu.PBR53, Aradu.L33A4, Aradu.L0CBS, Aradu.0W3NQ, Aradu.A79KF, Aradu.DK67P, Aradu.A85WL,
Aradu.J45JW, Aradu.TBV51, Aradu.G5CUW, Aradu.ISE5U, Aradu.471G0, Aradu.CK4T7, Aradu.E7Q3J, Aradu.W91D2, Aradu.T0SVM, Aradu.ZL960, Aradu.0QJ0H, Aradu.7FK0A, Aradu.SMF39, Aradu.UH16H, Aradu.K67E4, Aradu.H7GIV, Aradu.B9WP5, Aradu.NSE79, Aradu.QPL35, Aradu.XM71C, Aradu.W7F6J, Aradu.H26ZU, Aradu.FI298, Aradu.AJ37U, Aradu.HPB41,
Aradu.07VUH, Aradu.J3N0J, Aradu.M35Z5, Aradu.ILV24, Aradu.72ZZF, Aradu.5ED65, Aradu.6HQ2B, Aradu.KW5QZ, Aradu.H9L9T, Aradu.JPL2X, Aradu.TRU9B, Aradu.I5TJY, Aradu.DHU41, Aradu.AX3Z0, Aradu.EZ1CV, Aradu.E3CYC, Aradu.0EM6K, Aradu.6T4IB, Aradu.KU4AZ, Aradu.L7WEK, Aradu.TRD0U, Aradu.M8YYB, Aradu.HIJ7L, Aradu.151MH, Aradu.E74TS,
Aradu.AG769, Aradu.9K5UD, Aradu.G5R86, Aradu.HH6D7, Aradu.CIS5W, Aradu.466HX, Aradu.U987Q, Aradu.158JQ, Aradu.0M5KE, Aradu.92NBY, Aradu.5V30H, Aradu.HTX30, Aradu.TAV65, Aradu.K76WG, Aradu.H0UPC, Aradu.V36WV, Aradu.R4JGP, Aradu.QL7M2, Aradu.HF8VU, Aradu.2IP37, Aradu.9V5IY, Aradu.EIY0H, Aradu.M0IJ4, Aradu.PB1FR, Aradu.YSV0A,
Aradu.XC4LK, Aradu.UDD6Q, Aradu.HC4TT, Aradu.0R5JC, Aradu.PDS8K, Aradu.YEB6U, Aradu.7Z3JM, Aradu.W44WH, Aradu.26PEH, Aradu.45JHU, Aradu.42JCX, Aradu.ZC28Q, Aradu.Q9U7S, Aradu.UD9XR, Aradu.S0IYK, Aradu.6L3MV, Aradu.K8DY2, Aradu.41W58, Aradu.P5YE4, Aradu.HQX6B, Aradu.T63NS, Aradu.TX2QD, Aradu.X5Y05, Aradu.0Q6Y1, Aradu.CWT7S,
Aradu.GW6MZ, Aradu.7DE4K, Aradu.Z97F9, Aradu.KBD84, Aradu.E70U7, Aradu.NF293, Aradu.K63NX, Aradu.395PZ, Aradu.F6LZ6, Aradu.L07CB, Aradu.X0RNL, Aradu.JCG7S, Aradu.S03D0, Aradu.A35HY, Aradu.H8XMU, Aradu.790V9, Aradu.69N1L, Aradu.SB9IZ, Aradu.LJ1CG, Aradu.V7PE8, Aradu.GF3W7, Aradu.IG7P4, Aradu.U3PHX, Aradu.9B4VR, Aradu.WU4A9,
Aradu.YE2X7, Aradu.HQ2TP, Aradu.BT8WT, Aradu.23I92, Aradu.734NR, Aradu.L6Y86, Aradu.D51RM, Aradu.D87LJ, Aradu.Z21WN, Aradu.G1JTZ, Aradu.MK7EF, Aradu.M2A53, Aradu.CFQ9F, Aradu.NAJ16, Aradu.7M26B, Aradu.06QXF, Aradu.G63P6, Aradu.1S3NC, Aradu.K2PD8, Aradu.83NKD, Aradu.WEF01, Aradu.M8RTT, Aradu.NF04C, Aradu.B6WV3, Aradu.UV8JW,
Aradu.3SF2D, Aradu.4L74Z, Aradu.E1JFV, Aradu.5625E, Aradu.W8Y13, Aradu.VY817, Aradu.U53L9, Aradu.44LNV, Aradu.A2JT0, Aradu.SM8C1, Aradu.N457U, Aradu.DT3LR, Aradu.E61B1, Aradu.R9DDU, Aradu.F8XIB, Aradu.Z9K5D, Aradu.F9JAF, Aradu.RT17Y, Aradu.DA2A9, Aradu.RR8PW, Aradu.B8U65, Aradu.WEZ9F, Aradu.B11YJ, Aradu.C7QG4, Aradu.NUT0F,
Aradu.SZN7B, Aradu.BR1UF, Aradu.R3KCC, Aradu.D43UE, Aradu.Z40MR, Aradu.CI8W5, Aradu.B5SYV, Aradu.0Y260, Aradu.05TLW, Aradu.4PU4Z, Aradu.BZ893, Aradu.714NZ, Aradu.H76RB, Aradu.8R7XJ, Aradu.T08NC, Aradu.Q356L, Aradu.QU4G5, Aradu.6P5ZQ, Aradu.QX6MG, Aradu.KP3HL, Aradu.R6V8Y, Aradu.Q016U, Aradu.HUA9M, Aradu.FM5GB, Aradu.D8AKW,
Aradu.UNE34, Aradu.3M389, Aradu.UT0N9, Aradu.5BD4V, Aradu.H0K1Y, Aradu.FA3GL, Aradu.8ED3J, Aradu.U6RXK, Aradu.S4VQK, Aradu.VRH2C, Aradu.Z17B7, Aradu.T1F5D, Aradu.9R95M, Aradu.KZ2JX, Aradu.3T4GH, Aradu.B18E9, Aradu.S1ZNM, Aradu.ERC3E, Aradu.I6A0B, Aradu.630IP, Aradu.UF40D, Aradu.R1YAT, Aradu.I7YFB, Aradu.W7RTE, Aradu.5V1WF,
Aradu.RZ908, Aradu.M7LHV, Aradu.1I7E9, Aradu.EH3DA, Aradu.9489D, Aradu.TJ8F5, Aradu.KNR1W, Aradu.CVZ7V, Aradu.DQP6N, Aradu.W8B3B, Aradu.BQ75M, Aradu.XSZ7L, Aradu.LVX7Z, Aradu.XBA07, Aradu.NI3KM, Aradu.02EIY, Aradu.XDP0M, Aradu.QAV8U, Aradu.XN73Q, Aradu.FD2E7, Aradu.UBS58, Aradu.09XLX, Aradu.WL7ND, Aradu.CGP4R, Aradu.X2LCY,
Aradu.1P1D6, Aradu.5S2XJ, Aradu.H0PJH, Aradu.Q57RT, Aradu.DUI6G, Aradu.U2XYQ, Aradu.VM6CH, Aradu.S2YP4, Aradu.1IX3W, Aradu.B4WS8, Aradu.49T9W, Aradu.0A8NK, Aradu.N2LMY, Aradu.M66BW, Aradu.2M4L7, Aradu.V56CC, Aradu.25986, Aradu.BAE6P, Aradu.R5FQX, Aradu.YN5H6, Aradu.UDE5G, Aradu.D4N6E, Aradu.I38Z6, Aradu.9AZ5N, Aradu.NK9UG,
Aradu.9143Q, Aradu.8J00F, Aradu.S7D0B, Aradu.JM1HI, Aradu.CQ85M, Aradu.FX3HN, Aradu.I8P7S, Aradu.0WM6L, Aradu.Y7C8M, Aradu.80WA5, Aradu.6ZW09, Aradu.1J03U, Aradu.Y20S8, Aradu.M4EHD, Aradu.9R6MQ, Aradu.PQ5R3, Aradu.1VL8H, Aradu.CI6AA, Aradu.V5ATH, Aradu.6RF6E, Aradu.RHX7G, Aradu.F77Q2, Aradu.UJF1P, Aradu.VTU8T, Aradu.Y878S,
Aradu.U3IZ9, Aradu.21GHZ, Aradu.ZW8JA, Aradu.FWL77, Aradu.B90GQ, Aradu.KW9BD, Aradu.X3NJ9, Aradu.BZ78C, Aradu.JZ5YG, Aradu.MW13W, Aradu.WB7Y4, Aradu.D8MN6, Aradu.4UU18, Aradu.GJG28, Aradu.IL2CV, Aradu.CED81, Aradu.YI5CU, Aradu.MT30J, Aradu.PSJ98, Aradu.SK8YF, Aradu.2X4WG, Aradu.47LJL, Aradu.2A606, Aradu.HCT1E, Aradu.U9XTP,
Aradu.P6HAA, Aradu.NH43V, Aradu.B432D, Aradu.6C8N6, Aradu.Y0GMD, Aradu.GQD5X, Aradu.LR2WR, Aradu.ZFB7W
